EMBL GEMs Sphingomonas indica Dd16: Histidine metabolism
Organism: Sphingomonas indica Dd16
14 reactions and 18 genes.
The model file names no subsystems; reactions are grouped by the subsystem or pathway that their identifiers have in BiGG, VMH, KEGG or MetaCyc, so a group may be only a fragment of its pathway.

- H2O + N-Formyl-L-glutamate → Formate + L-Glutamate + 2 H+ in the cytosol. N-Formyl-L-glutamate amidohydrolase (EC 3.5.1.68), encoded by WP_085217332.1.
- L-Glutamate + 3-(Imidazol-4-yl)-2-oxopropyl phosphate → 2-Oxoglutarate + L-Histidinol phosphate in the cytosol. Histidinol-phosphate transaminase (EC 2.6.1.9), encoded by WP_085217034.1.
- H2O + L-Histidinol phosphate → L-Histidinol + Phosphate in the cytosol. Histidinol-phosphatase (EC 3.1.3.15), encoded by WP_085217034.1 or WP_085219555.1.
- H2O + L-Histidinol + 2 NAD+ → 3 H+ + L-Histidine + 2 NADH in the cytosol. Histidinol dehydrogenase (EC 1.1.1.23), encoded by WP_085217033.1.
- L-Histidine → Ammonium + Urocanate in the cytosol. Histidase r (EC 4.3.1.3), encoded by WP_085217632.1.
- H2O + Urocanate → 4-Imidazolone-5-propanoate in the cytosol. Urocanase (EC 4.2.1.49), encoded by WP_085217631.1.
- H2O + 4-Imidazolone-5-propanoate → H+ + N-Formimidoyl-L-glutamate in the cytosol. Imidazolonepropionase (EC 3.5.2.7), encoded by WP_085217008.1 or WP_085217630.1 or WP_085217961.1.
- ATP + Alpha-D-Ribose 5-phosphate ⇌ AMP + H+ + 5-Phospho-alpha-D-ribose 1-diphosphate in the cytosol. Phosphoribosylpyrophosphate synthetase (EC 2.7.6.1), encoded by WP_085217580.1.
- ATP + 5-Phospho-alpha-D-ribose 1-diphosphate → Diphosphate + 1-(5-Phosphoribosyl)-ATP in the cytosol. ATP phosphoribosyltransferase (EC 2.4.2.17), encoded by WP_085217032.1.
- H2O + 1-(5-Phosphoribosyl)-ATP → H+ + Diphosphate + 1-(5-Phosphoribosyl)-AMP in the cytosol. Phosphoribosyl-ATP pyrophosphatase (EC 3.6.1.31), encoded by WP_085217038.1.
- H2O + 1-(5-Phosphoribosyl)-AMP → 1-(5-Phosphoribosyl)-5-[(5-phosphoribosylamino)methylideneamino]imidazole-4-carboxamide in the cytosol. Phosphoribosyl-AMP cyclohydrolase (EC 3.5.4.19), encoded by WP_085217038.1.
- 1-(5-Phosphoribosyl)-5-[(5-phosphoribosylamino)methylideneamino]imidazole-4-carboxamide ⇌ 5-[(5-phospho-1-deoxyribulos-1-ylamino)methylideneamino]-1-(5-phosphoribosyl)imidazole-4-carboxamide in the cytosol. 1-(5-phosphoribosyl)-5-[(5-phosphoribosylamino)methylideneamino)imidazole-4-carboxamide isomerase (EC 5.3.1.16), encoded by WP_085217036.1 or WP_085219053.1.
- L-Glutamine + 5-[(5-phospho-1-deoxyribulos-1-ylamino)methylideneamino]-1-(5-phosphoribosyl)imidazole-4-carboxamide → 5-Amino-1-(5-Phospho-D-ribosyl)imidazole-4-carboxamide + D-erythro-1-(Imidazol-4-yl)glycerol 3-phosphate + L-Glutamate + H+ in the cytosol. Imidazole-glycerol-3-phosphate synthase (EC 4.1.3.-), encoded by (WP_085217035.1 and WP_085217037.1) or (WP_085217752.1 and WP_085217753.1).
- D-erythro-1-(Imidazol-4-yl)glycerol 3-phosphate → H2O + 3-(Imidazol-4-yl)-2-oxopropyl phosphate in the cytosol. Imidazoleglycerol-phosphate dehydratase (EC 4.2.1.19), encoded by WP_085217034.1.